One subsystem of EMBL GEMs Nakamurella multipartita DSM 44233, a genome-scale metabolic model of Nakamurella multipartita DSM 44233: 88 reactions and 22 genes.
The model file names no subsystems; reactions are grouped by the subsystem or pathway that their identifiers have in BiGG, VMH, KEGG or MetaCyc, so a group may be only a fragment of its pathway.

1. 2-acyl-glycerophospho-ethanolamine acyltransferase (n-C14:1)
   2-Acyl-sn-glycero-3-phosphoethanolamine (n-C14:1) + ATP + Tetradecenoate (n-C14:1) => AMP + Phosphatidylethanolamine (ditetradec-7-enoyl, n-C14:1) + Diphosphate  (cytosol)
   Genes: WP_015749355.1

2. Diacylglycerol kinase (n-C12:0)
   1,2-Diacyl-sn-glycerol (didodecanoyl, n-C12:0) + ATP => ADP + H+ + 1,2-didodecanoyl-sn-glycerol 3-phosphate  (cytosol)
   Genes: WP_015746721.1

3. CDP-diacylglycerol synthetase (n-C12:0), EC 2.7.7.41
   CTP + H+ + 1,2-didodecanoyl-sn-glycerol 3-phosphate => CDP-1,2-didodecanoylglycerol + Diphosphate  (cytosol)
   Genes: WP_015747479.1

4. Phosphatidylglycerol synthase (n-C12:0), EC 2.7.8.5
   CDP-1,2-didodecanoylglycerol + Glycerol 3-phosphate => CMP + H+ + Phosphatidylglycerophosphate (didodecanoyl, n-C12:0)  (cytosol)

5. Diacylglycerol kinase (n-C14:0)
   1,2-Diacyl-sn-glycerol (ditetradecanoyl, n-C14:0) + ATP => ADP + H+ + 1,2-ditetradecanoyl-sn-glycerol 3-phosphate  (cytosol)
   Genes: WP_015746721.1

6. CDP-diacylglycerol synthetase (n-C14:0), EC 2.7.7.41
   CTP + H+ + 1,2-ditetradecanoyl-sn-glycerol 3-phosphate => CDP-1,2-ditetradecanoylglycerol + Diphosphate  (cytosol)
   Genes: WP_015747479.1

7. Phosphatidylglycerol synthase (n-C14:0)
   CDP-1,2-ditetradecanoylglycerol + Glycerol 3-phosphate => CMP + H+ + Phosphatidylglycerophosphate (ditetradecanoyl, n-C14:0)  (cytosol)

8. Diacylglycerol kinase (n-C14:1)
   1,2-Diacyl-sn-glycerol (ditetradec-7-enoyl, n-C14:1) + ATP => ADP + H+ + 1,2-ditetradec-7-enoyl-sn-glycerol 3-phosphate  (cytosol)
   Genes: WP_015746721.1

9. Diacylglycerol kinase (n-C16:1)
   1,2-Diacyl-sn-glycerol (dihexadec-9-enoyl, n-C16:1) + ATP => ADP + H+ + 1,2-dihexadec-9-enoyl-sn-glycerol 3-phosphate  (cytosol)
   Genes: WP_015746721.1

10. CDP-diacylglycerol synthetase (n-C16:1), EC 2.7.7.41
   CTP + H+ + 1,2-dihexadec-9-enoyl-sn-glycerol 3-phosphate => CDP-1,2-dihexadec-9-enoylglycerol + Diphosphate  (cytosol)
   Genes: WP_015747479.1

11. Phosphatidylglycerol synthase (n-C16:1), EC 2.7.8.5
   CDP-1,2-dihexadec-9-enoylglycerol + Glycerol 3-phosphate => CMP + H+ + Phosphatidylglycerophosphate (dihexadec-9-enoyl, n-C16:1)  (cytosol)

12. Diacylglycerol kinase (n-C18:0)
   1,2-Diacyl-sn-glycerol (dioctadecanoyl, n-C18:0) + ATP => ADP + H+ + 1,2-dioctadecanoyl-sn-glycerol 3-phosphate  (cytosol)
   Genes: WP_015746721.1

13. CDP-diacylglycerol synthetase (n-C18:0), EC 2.7.7.41
   CTP + H+ + 1,2-dioctadecanoyl-sn-glycerol 3-phosphate => CDP-1,2-dioctadecanoylglycerol + Diphosphate  (cytosol)
   Genes: WP_015747479.1

14. Phosphatidylserine syntase (n-C18:0), EC 2.7.8.8
   CDP-1,2-dioctadecanoylglycerol + L-Serine => CMP + H+ + Phosphatidylserine (dioctadecanoyl, n-C18:0)  (cytosol)
   Genes: WP_015749950.1

15. Phosphatidylserine decarboxylase (n-C18:0), EC 4.1.1.65
   H+ + Phosphatidylserine (dioctadecanoyl, n-C18:0) => CO2 + Phosphatidylethanolamine (dioctadecanoyl, n-C18:0)  (cytosol)
   Genes: WP_015749949.1

16. Diacylglycerol kinase (n-C18:1)
   1,2-Diacyl-sn-glycerol (dioctadec-11-enoyl, n-C18:1) + ATP => ADP + H+ + 1,2-dioctadec-11-enoyl-sn-glycerol 3-phosphate  (cytosol)
   Genes: WP_015746721.1

17. CDP-diacylglycerol synthetase (n-C18:1), EC 2.7.7.41
   CTP + H+ + 1,2-dioctadec-11-enoyl-sn-glycerol 3-phosphate => CDP-1,2-dioctadec-11-enoylglycerol + Diphosphate  (cytosol)
   Genes: WP_015747479.1

18. Phosphatidylglycerol synthase (n-C18:1), EC 2.7.8.5
   CDP-1,2-dioctadec-11-enoylglycerol + Glycerol 3-phosphate => CMP + H+ + Phosphatidylglycerophosphate (dioctadec-11-enoyl, n-C18:1)  (cytosol)

19. Lysophospholipase L2 (2-acylglycerophosphoethanolamine, n-C16:0), EC 3.1.1.5
   2-Acyl-sn-glycero-3-phosphoethanolamine (n-C16:0) + H2O => Sn-Glycero-3-phosphoethanolamine + H+ + Hexadecanoate (n-C16:0)  (cytosol)
   Genes: WP_015748426.1

20. Glycerophosphodiester phosphodiesterase (Glycerophosphoethanolamine), EC 3.1.4.46
   Sn-Glycero-3-phosphoethanolamine + H2O => Ethanolamine + Glycerol 3-phosphate + H+  (cytosol)
   Genes: WP_083785894.1

21. Glycerol-3-phosphate acyltransferase (C12:0), EC 2.3.1.15
   Dodecanoyl-ACP (n-C12:0ACP) + Glycerol 3-phosphate => 1-dodecanoyl-sn-glycerol 3-phosphate + Acyl carrier protein  (cytosol)

22. 1-tetradecanoyl-sn-glycerol 3-phosphate O-acyltransferase (n-C12:0), EC 2.3.1.51
   1-dodecanoyl-sn-glycerol 3-phosphate + Dodecanoyl-ACP (n-C12:0ACP) => Acyl carrier protein + 1,2-didodecanoyl-sn-glycerol 3-phosphate  (cytosol)
   Genes: WP_015749167.1 or WP_052307842.1

23. Glycerol-3-phosphate acyltransferase (C14:0), EC 2.3.1.15
   Glycerol 3-phosphate + Myristoyl-ACP (n-C14:0ACP) => 1-tetradecanoyl-sn-glycerol 3-phosphate + Acyl carrier protein  (cytosol)

24. 1-tetradecanoyl-sn-glycerol 3-phosphate O-acyltransferase (n-C14:0), EC 2.3.1.51
   1-tetradecanoyl-sn-glycerol 3-phosphate + Myristoyl-ACP (n-C14:0ACP) => Acyl carrier protein + 1,2-ditetradecanoyl-sn-glycerol 3-phosphate  (cytosol)
   Genes: WP_015749167.1 or WP_052307842.1

25. Glycerol-3-phosphate acyltransferase (C14:1), EC 2.3.1.15
   Glycerol 3-phosphate + Cis-tetradec-7-enoyl-[acyl-carrier protein] (n-C14:1) => 1-tetradec-7-enoyl-sn-glycerol 3-phosphate + Acyl carrier protein  (cytosol)

26. 1-tetradec-7-enoyl-sn-glycerol 3-phosphate O-acyltransferase (n-C14:1), EC 2.3.1.51
   1-tetradec-7-enoyl-sn-glycerol 3-phosphate + Cis-tetradec-7-enoyl-[acyl-carrier protein] (n-C14:1) => Acyl carrier protein + 1,2-ditetradec-7-enoyl-sn-glycerol 3-phosphate  (cytosol)
   Genes: WP_015749167.1

27. Glycerol-3-phosphate acyltransferase (C16:0), EC 2.3.1.15
   Glycerol 3-phosphate + Palmitoyl-ACP (n-C16:0ACP) => 1-hexadecanoyl-sn-glycerol 3-phosphate + Acyl carrier protein  (cytosol)
   Genes: WP_015750082.1

28. 1-hexadecanoyl-sn-glycerol 3-phosphate O-acyltransferase (n-C16:0), EC 2.3.1.51
   1-hexadecanoyl-sn-glycerol 3-phosphate + Palmitoyl-ACP (n-C16:0ACP) => Acyl carrier protein + 1,2-dihexadecanoyl-sn-glycerol 3-phosphate  (cytosol)
   Genes: WP_015746788.1 or WP_015749167.1 or WP_041369040.1 or WP_052307842.1 or WP_083785952.1

29. CDP-diacylglycerol synthetase (n-C16:0), EC 2.7.7.41
   CTP + H+ + 1,2-dihexadecanoyl-sn-glycerol 3-phosphate => CDP-1,2-dihexadecanoylglycerol + Diphosphate  (cytosol)
   Genes: WP_015747479.1 or WP_015748310.1

30. CDPPT160
   CDP-1,2-dihexadecanoylglycerol + Myo-Inositol => CMP + H+ + Phosphatidyl 1D myo inositol  (cytosol)
   Genes: WP_015748614.1

31. Phosphatidylglycerol synthase (n-C16:0), EC 2.7.8.5
   CDP-1,2-dihexadecanoylglycerol + Glycerol 3-phosphate => CMP + H+ + Phosphatidylglycerophosphate (dihexadecanoyl, n-C16:0)  (cytosol)
   Genes: WP_015748032.1 or WP_015749132.1

32. Phosphatidylserine syntase (n-C16:0), EC 2.7.8.8
   CDP-1,2-dihexadecanoylglycerol + L-Serine => CMP + H+ + Phosphatidylserine (dihexadecanoyl, n-C16:0)  (cytosol)
   Genes: WP_015749950.1

33. Phosphatidylserine decarboxylase (n-C16:0), EC 4.1.1.65
   H+ + Phosphatidylserine (dihexadecanoyl, n-C16:0) => CO2 + Phosphatidylethanolamine (dihexadecanoyl, n-C16:0)  (cytosol)
   Genes: WP_015749949.1

34. Phosphatidate phosphatase (n-C16:0), EC 3.1.3.4
   H2O + 1,2-dihexadecanoyl-sn-glycerol 3-phosphate => 1,2-Diacyl-sn-glycerol (dihexadecanoyl, n-C16:0) + Phosphate  (cytosol)
   Genes: WP_015747042.1

35. Diacylglycerol kinase (n-C16:0), EC 2.7.1.107
   1,2-Diacyl-sn-glycerol (dihexadecanoyl, n-C16:0) + ATP => ADP + H+ + 1,2-dihexadecanoyl-sn-glycerol 3-phosphate  (cytosol)
   Genes: WP_015746721.1

36. Glycerol-3-phosphate acyltransferase (C16:1), EC 2.3.1.15
   Glycerol 3-phosphate + Cis-hexadec-9-enoyl-[acyl-carrier protein] (n-C16:1) => 1-hexadec-9-enoyl-sn-glycerol 3-phosphate + Acyl carrier protein  (cytosol)

37. 1-hexadec-7-enoyl-sn-glycerol 3-phosphate O-acyltransferase (n-C16:1), EC 2.3.1.51
   1-hexadec-9-enoyl-sn-glycerol 3-phosphate + Cis-hexadec-9-enoyl-[acyl-carrier protein] (n-C16:1) => Acyl carrier protein + 1,2-dihexadec-9-enoyl-sn-glycerol 3-phosphate  (cytosol)
   Genes: WP_015746788.1 or WP_015749167.1 or WP_052307842.1

38. Glycerol-3-phosphate acyltransferase (C18:0), EC 2.3.1.15
   Glycerol 3-phosphate + Octadecanoyl-ACP (n-C18:0ACP) => 1-octadecanoyl-sn-glycerol 3-phosphate + Acyl carrier protein  (cytosol)

39. 1-octadecanoyl-sn-glycerol 3-phosphate O-acyltransferase (n-C18:0), EC 2.3.1.51
   1-octadecanoyl-sn-glycerol 3-phosphate + Octadecanoyl-ACP (n-C18:0ACP) => Acyl carrier protein + 1,2-dioctadecanoyl-sn-glycerol 3-phosphate  (cytosol)
   Genes: WP_015746788.1 or WP_015749167.1 or WP_052307842.1

40. Glycerol-3-phosphate acyltransferase (C18:1), EC 2.3.1.15
   Glycerol 3-phosphate + Cis-octadec-11-enoyl-[acyl-carrier protein] (n-C18:1) => 1-octadec-11-enoyl-sn-glycerol 3-phosphate + Acyl carrier protein  (cytosol)

41. 1-octadec-7-enoyl-sn-glycerol 3-phosphate O-acyltransferase (n-C18:1), EC 2.3.1.51
   1-octadec-11-enoyl-sn-glycerol 3-phosphate + Cis-octadec-11-enoyl-[acyl-carrier protein] (n-C18:1) => Acyl carrier protein + 1,2-dioctadec-11-enoyl-sn-glycerol 3-phosphate  (cytosol)
   Genes: WP_015746788.1 or WP_015749167.1 or WP_052307842.1

42. Glycerol-3-phosphate dehydrogenase (NAD), EC 1.1.1.94
   Glycerol 3-phosphate + NAD+ <=> Dihydroxyacetone phosphate + H+ + NADH  (cytosol)
   Genes: WP_012814116.1 or WP_015746673.1 or WP_015746789.1 or WP_015749684.1

43. 2-acyl-glycerophospho-ethanolamine acyltransferase (n-C16:0), EC 2.3.1.40
   2-Acyl-sn-glycero-3-phosphoethanolamine (n-C16:0) + ATP + Hexadecanoate (n-C16:0) => AMP + Phosphatidylethanolamine (dihexadecanoyl, n-C16:0) + Diphosphate  (cytosol)
   Genes: WP_015749355.1

44. 2-acyl-glycerophospho-glycerol acyltransferase (n-C16:0)
   2-Acyl-sn-glycero-3-phosphoglycerol (n-C16:0) + ATP + Hexadecanoate (n-C16:0) => AMP + Phosphatidylglycerol (dihexadecanoyl, n-C16:0) + Diphosphate  (cytosol)
   Genes: WP_015749355.1

45. Lysophospholipase L2 (2-acylglycerophosphoethanolamine, n-C18:0), EC 3.1.1.5
   2-Acyl-sn-glycero-3-phosphoethanolamine (n-C18:0) + H2O => Sn-Glycero-3-phosphoethanolamine + H+ + Octadecanoate (n-C18:0)  (cytosol)
   Genes: WP_015748426.1

46. 2-acyl-glycerophospho-ethanolamine acyltransferase (n-C18:0), EC 2.3.1.40
   2-Acyl-sn-glycero-3-phosphoethanolamine (n-C18:0) + ATP + Octadecanoate (n-C18:0) => AMP + Phosphatidylethanolamine (dioctadecanoyl, n-C18:0) + Diphosphate  (cytosol)
   Genes: WP_015749355.1

47. 2-acyl-glycerophospho-glycerol acyltransferase (n-C18:0)
   2-Acyl-sn-glycero-3-phosphoglycerol (n-C18:0) + ATP + Octadecanoate (n-C18:0) => AMP + Phosphatidylglycerol (dioctadecanoyl, n-C18:0) + Diphosphate  (cytosol)
   Genes: WP_015749355.1

48. Lysophospholipase L2 (2-acylglycerophosphoglycerol, n-C12:0)
   2-Acyl-sn-glycero-3-phosphoglycerol (n-C12:0) + H2O => Dodecanoate (n-C12:0) + Glycerophosphoglycerol + H+  (cytosol)

49. 2-acyl-glycerophospho-ethanolamine acyltransferase (n-C12:0)
   2-Acyl-sn-glycero-3-phosphoethanolamine (n-C12:0) + ATP + Dodecanoate (n-C12:0) => AMP + Phosphatidylethanolamine (didodecanoyl, n-C12:0) + Diphosphate  (cytosol)
   Genes: WP_015749355.1

50. 2-acyl-glycerophospho-glycerol acyltransferase (n-C12:0)
   2-Acyl-sn-glycero-3-phosphoglycerol (n-C12:0) + ATP + Dodecanoate (n-C12:0) => AMP + Phosphatidylglycerol (didodecanoyl, n-C12:0) + Diphosphate  (cytosol)
   Genes: WP_015749355.1

51. Glycerophosphodiester phosphodiesterase (Glycerophosphoglycerol), EC 3.1.4.46
   Glycerophosphoglycerol + H2O => Glycerol + Glycerol 3-phosphate + H+  (cytosol)
   Genes: WP_083785894.1

52. Lysophospholipase L2 (2-acylglycerophosphoglycerol, n-C14:0)
   2-Acyl-sn-glycero-3-phosphoglycerol (n-C14:0) + H2O => Glycerophosphoglycerol + H+ + Tetradecanoate (n-C14:0)  (cytosol)

53. 2-acyl-glycerophospho-ethanolamine acyltransferase (n-C14:0)
   2-Acyl-sn-glycero-3-phosphoethanolamine (n-C14:0) + ATP + Tetradecanoate (n-C14:0) => AMP + Phosphatidylethanolamine (ditetradecanoyl, n-C14:0) + Diphosphate  (cytosol)
   Genes: WP_015749355.1

54. 2-acyl-glycerophospho-glycerol acyltransferase (n-C14:0)
   2-Acyl-sn-glycero-3-phosphoglycerol (n-C14:0) + ATP + Tetradecanoate (n-C14:0) => AMP + Phosphatidylglycerol (ditetradecanoyl, n-C14:0) + Diphosphate  (cytosol)
   Genes: WP_015749355.1

55. Lysophospholipase L2 (2-acylglycerophosphoglycerol, n-C16:0)
   2-Acyl-sn-glycero-3-phosphoglycerol (n-C16:0) + H2O => Glycerophosphoglycerol + H+ + Hexadecanoate (n-C16:0)  (cytosol)

56. Lysophospholipase L2 (2-acylglycerophosphoglycerol, n-C16:1)
   2-Acyl-sn-glycero-3-phosphoglycerol (n-C16:1) + H2O => Glycerophosphoglycerol + H+ + Hexadecenoate (n-C16:1)  (cytosol)

57. 2-acyl-glycerophospho-ethanolamine acyltransferase (n-C16:1)
   2-Acyl-sn-glycero-3-phosphoethanolamine (n-C16:1) + ATP + Hexadecenoate (n-C16:1) => AMP + Phosphatidylethanolamine (dihexadec-9enoyl, n-C16:1) + Diphosphate  (cytosol)
   Genes: WP_015749355.1

58. 2-acyl-glycerophospho-glycerol acyltransferase (n-C16:1)
   2-Acyl-sn-glycero-3-phosphoglycerol (n-C16:1) + ATP + Hexadecenoate (n-C16:1) => AMP + Phosphatidylglycerol (dihexadec-9-enoyl, n-C16:1) + Diphosphate  (cytosol)
   Genes: WP_015749355.1

59. Lysophospholipase L2 (2-acylglycerophosphoglycerol, n-C18:1)
   2-Acyl-sn-glycero-3-phosphoglycerol (n-C18:1) + H2O => Glycerophosphoglycerol + H+ + Octadecenoate (n-C18:1)  (cytosol)

60. 2-acyl-glycerophospho-ethanolamine acyltransferase (n-C18:1)
   2-Acyl-sn-glycero-3-phosphoethanolamine (n-C18:1) + ATP + Octadecenoate (n-C18:1) => AMP + Phosphatidylethanolamine (dioctadec-11-enoyl, n-C18:1) + Diphosphate  (cytosol)
   Genes: WP_015749355.1

61. 2-acyl-glycerophospho-glycerol acyltransferase (n-C18:1)
   2-Acyl-sn-glycero-3-phosphoglycerol (n-C18:1) + ATP + Octadecenoate (n-C18:1) => AMP + Phosphatidylglycerol (dioctadec-11-enoyl, n-C18:1) + Diphosphate  (cytosol)
   Genes: WP_015749355.1

62. Phosphatidate phosphatase (periplasmic, n-C12:0)
   H2O + 1,2-didodecanoyl-sn-glycerol 3-phosphate => 1,2-Diacyl-sn-glycerol (didodecanoyl, n-C12:0) + Phosphate  (periplasm)

63. Phosphatidate phosphatase (periplasmic, n-C14:0)
   H2O + 1,2-ditetradecanoyl-sn-glycerol 3-phosphate => 1,2-Diacyl-sn-glycerol (ditetradecanoyl, n-C14:0) + Phosphate  (periplasm)

64. Phosphatidate phosphatase (periplasmic, n-C14:1)
   H2O + 1,2-ditetradec-7-enoyl-sn-glycerol 3-phosphate => 1,2-Diacyl-sn-glycerol (ditetradec-7-enoyl, n-C14:1) + Phosphate  (periplasm)

65. Phosphatidate phosphatase (periplasmic, n-C16:0), EC 3.1.3.4
   H2O + 1,2-dihexadecanoyl-sn-glycerol 3-phosphate => 1,2-Diacyl-sn-glycerol (dihexadecanoyl, n-C16:0) + Phosphate  (periplasm)

66. Phosphatidate phosphatase (periplasmic, n-C16:1)
   H2O + 1,2-dihexadec-9-enoyl-sn-glycerol 3-phosphate => 1,2-Diacyl-sn-glycerol (dihexadec-9-enoyl, n-C16:1) + Phosphate  (periplasm)

67. Phosphatidate phosphatase (periplasmic, n-C18:0)
   H2O + 1,2-dioctadecanoyl-sn-glycerol 3-phosphate => 1,2-Diacyl-sn-glycerol (dioctadecanoyl, n-C18:0) + Phosphate  (periplasm)

68. Phosphatidate phosphatase (periplasmic, n-C18:1)
   H2O + 1,2-dioctadec-11-enoyl-sn-glycerol 3-phosphate => 1,2-Diacyl-sn-glycerol (dioctadec-11-enoyl, n-C18:1) + Phosphate  (periplasm)

69. Phosphatidylglycerol phosphate phosphatase (periplasm, n-C14:0), EC 3.1.3.27
   H2O + Phosphatidylglycerophosphate (didodecanoyl, n-C12:0) => Phosphatidylglycerol (didodecanoyl, n-C12:0) + Phosphate  (periplasm)

70. Phospholipase A1 (phosphatidylglycerol, n-C12:0) (periplasm)
   H2O + Phosphatidylglycerol (didodecanoyl, n-C12:0) => 2-Acyl-sn-glycero-3-phosphoglycerol (n-C12:0) + Dodecanoate (n-C12:0) + H+  (periplasm)

71. Phosphatidylglycerol phosphate phosphatase (periplasm, n-C14:0)
   H2O + Phosphatidylglycerophosphate (ditetradecanoyl, n-C14:0) => Phosphatidylglycerol (ditetradecanoyl, n-C14:0) + Phosphate  (periplasm)

72. Phospholipase A1 (phosphatidylglycerol, n-C14:0) (periplasm)
   H2O + Phosphatidylglycerol (ditetradecanoyl, n-C14:0) => 2-Acyl-sn-glycero-3-phosphoglycerol (n-C14:0) + H+ + Tetradecanoate (n-C14:0)  (periplasm)

73. Phosphatidylglycerol phosphate phosphatase (periplasm, n-C16:0), EC 3.1.3.27
   H2O + Phosphatidylglycerophosphate (dihexadecanoyl, n-C16:0) => Phosphatidylglycerol (dihexadecanoyl, n-C16:0) + Phosphate  (periplasm)

74. Phospholipase A1 (phosphatidylglycerol, n-C16:0) (periplasm)
   H2O + Phosphatidylglycerol (dihexadecanoyl, n-C16:0) => 2-Acyl-sn-glycero-3-phosphoglycerol (n-C16:0) + H+ + Hexadecanoate (n-C16:0)  (periplasm)

75. Phosphatidylglycerol phosphate phosphatase (periplasm, n-C16:1), EC 3.1.3.27
   H2O + Phosphatidylglycerophosphate (dihexadec-9-enoyl, n-C16:1) => Phosphatidylglycerol (dihexadec-9-enoyl, n-C16:1) + Phosphate  (periplasm)

76. Phospholipase A1 (phosphatidylglycerol, n-C16:1) (periplasm)
   H2O + Phosphatidylglycerol (dihexadec-9-enoyl, n-C16:1) => 2-Acyl-sn-glycero-3-phosphoglycerol (n-C16:1) + H+ + Hexadecenoate (n-C16:1)  (periplasm)

77. Phosphatidylglycerol phosphate phosphatase (periplasm, n-C18:1), EC 3.1.3.27
   H2O + Phosphatidylglycerophosphate (dioctadec-11-enoyl, n-C18:1) => Phosphatidylglycerol (dioctadec-11-enoyl, n-C18:1) + Phosphate  (periplasm)

78. Phospholipase A1 (phosphatidylglycerol, n-C18:1) (periplasm)
   H2O + Phosphatidylglycerol (dioctadec-11-enoyl, n-C18:1) => 2-Acyl-sn-glycero-3-phosphoglycerol (n-C18:1) + H+ + Octadecenoate (n-C18:1)  (periplasm)

79. Phospholipase A1 (phosphatidylethanolamine, n-C12:0) (periplasm)
   H2O + Phosphatidylethanolamine (didodecanoyl, n-C12:0) => 2-Acyl-sn-glycero-3-phosphoethanolamine (n-C12:0) + Dodecanoate (n-C12:0) + H+  (periplasm)

80. Phospholipase A1 (phosphatidylethanolamine, n-C14:0) (periplasm)
   H2O + Phosphatidylethanolamine (ditetradecanoyl, n-C14:0) => 2-Acyl-sn-glycero-3-phosphoethanolamine (n-C14:0) + H+ + Tetradecanoate (n-C14:0)  (periplasm)

81. Phospholipase A1 (phosphatidylethanolamine, n-C14:1) (periplasm)
   H2O + Phosphatidylethanolamine (ditetradec-7-enoyl, n-C14:1) => 2-Acyl-sn-glycero-3-phosphoethanolamine (n-C14:1) + H+ + Tetradecenoate (n-C14:1)  (periplasm)

82. Phospholipase A1 (phosphatidylethanolamine, n-C16:0) (periplasm), EC 3.1.1.32
   H2O + Phosphatidylethanolamine (dihexadecanoyl, n-C16:0) => 2-Acyl-sn-glycero-3-phosphoethanolamine (n-C16:0) + H+ + Hexadecanoate (n-C16:0)  (periplasm)

83. Phospholipase A1 (phosphatidylethanolamine, n-C16:1) (periplasm)
   H2O + Phosphatidylethanolamine (dihexadec-9enoyl, n-C16:1) => 2-Acyl-sn-glycero-3-phosphoethanolamine (n-C16:1) + H+ + Hexadecenoate (n-C16:1)  (periplasm)

84. Phospholipase A1 (phosphatidylethanolamine, n-C18:0) (periplasm), EC 3.1.1.32
   H2O + Phosphatidylethanolamine (dioctadecanoyl, n-C18:0) => 2-Acyl-sn-glycero-3-phosphoethanolamine (n-C18:0) + H+ + Octadecanoate (n-C18:0)  (periplasm)

85. Phospholipase A1 (phosphatidylethanolamine, n-C18:1) (periplasm)
   H2O + Phosphatidylethanolamine (dioctadec-11-enoyl, n-C18:1) => 2-Acyl-sn-glycero-3-phosphoethanolamine (n-C18:1) + H+ + Octadecenoate (n-C18:1)  (periplasm)

86. Phospholipase A1 (phosphatidylglycerol, n-C18:0) (periplasm)
   H2O + Phosphatidylglycerol (dioctadecanoyl, n-C18:0) => 2-Acyl-sn-glycero-3-phosphoglycerol (n-C18:0) + H+ + Octadecanoate (n-C18:0)  (periplasm)

87. Phospholipase A2 (phosphatidate, n-C14:1) (periplasm), EC 3.1.1.4
   H2O + 1,2-ditetradec-7-enoyl-sn-glycerol 3-phosphate => 1-tetradec-7-enoyl-sn-glycerol 3-phosphate + H+ + Tetradecenoate (n-C14:1)  (periplasm)

88. Lysophospholipase L1 (2-acylglycerophosphotidate, n-C14:1) (periplasm), EC 3.1.1.5
   1-tetradec-7-enoyl-sn-glycerol 3-phosphate + H2O => Glycerol 3-phosphate + H+ + Tetradecenoate (n-C14:1)  (periplasm)

Subsystem: Glycerophospholipid metabolism